L-cysteine biosynthesis in Fundidesulfovibrio magnetotacticus

Class: Amino-acid biosynthesis. Proteins placed by automatic annotation (unreviewed entries).

Sub-pathway: L-cysteine from L-serine
Step 2 of 2: cysteine synthase (EC 2.5.1.47). Genes: cysK1 (NNJEOMEG_00984, A0A6V8LKC2), cysK (NNJEOMEG_02132, A0A6V8LTM8)
  O-acetyl-L-serine + hydrogen sulfide = L-cysteine + acetate [RHEA:14829]
